L-valine degradation in Advenella kashmirensis W13003

Class: Amino-acid degradation. Proteins placed by automatic annotation (unreviewed entries).

Member: 3-hydroxyisobutyrate dehydrogenase (EC 1.1.1.31). Genes: W822_22405 (V8QMF4), W822_02220 (V8QWL8)
  3-hydroxy-2-methylpropanoate + NAD(+) = 2-methyl-3-oxopropanoate + NADH + H(+) [RHEA:17681]
